Pyruvate metabolism - Thiocapsa sp. M50B4
KEGG pathway thim00620
Organism: Thiocapsa sp. M50B4 (Prokaryotes > Bacteria > other Gammaproteobacteria > Thiocapsa)
The steps and any description are KEGG's general ones. This genome's genes are matched to them by orthology.
Class: Metabolism > Carbohydrate metabolism

## Pyruvate oxidation, pyruvate => acetyl-CoA (module M00307, complete in this genome)
Step 1: Pyruvate + Thiamin diphosphate => 2-(alpha-Hydroxyethyl)thiamine diphosphate. Reaction R00014. No gene is listed for this step.
Step 2: 2-(alpha-Hydroxyethyl)thiamine diphosphate + Enzyme N6-(lipoyl)lysine => [Dihydrolipoyllysine-residue acetyltransferase] S-acetyldihydrolipoyllysine + Thiamin diphosphate. Reaction R03270. No gene is listed for this step.
Step 3: [Dihydrolipoyllysine-residue acetyltransferase] S-acetyldihydrolipoyllysine <=> Acetyl-CoA + Enzyme N6-(dihydrolipoyl)lysine. Acetyl-CoA + Enzyme N6-(dihydrolipoyl)lysine <=> CoA + [Dihydrolipoyllysine-residue acetyltransferase] S-acetyldihydrolipoyllysine (R02569, EC 2.3.1.12). Catalysed by pyruvate dehydrogenase E2 component (dihydrolipoyllysine-residue acetyltransferase): aceF (KFB96_00930).
* Alternative to steps 1-3: Pyruvate => Acetyl-CoA. Pyruvate + CoA + NAD+ <=> Acetyl-CoA + CO2 + NADH + H+ (R00209, EC 1.2.1.104). Catalysed by dihydrolipoyl dehydrogenase: lpdA (KFB96_00925); pyruvate dehydrogenase E2 component (dihydrolipoyllysine-residue acetyltransferase): aceF. Alternatively: 2 Reduced ferredoxin + Acetyl-CoA + CO2 + 2 H+ <=> 2 Oxidized ferredoxin + Pyruvate + CoA (R01196, EC 1.2.7.1, 1.2.7.11). Catalysed by 2-oxoglutarate/2-oxoacid ferredoxin oxidoreductase subunit alpha: KFB96_21880; 2-oxoglutarate/2-oxoacid ferredoxin oxidoreductase subunit beta: KFB96_21885; pyruvate-ferredoxin/flavodoxin oxidoreductase: KFB96_02485, nifJ (KFB96_04605). Alternatively: Pyruvate + CoA + Oxidized flavodoxin <=> Acetyl-CoA + CO2 + Reduced flavodoxin (R10866, EC 1.2.8.1). Catalysed by pyruvate-ferredoxin/flavodoxin oxidoreductase: KFB96_02485, nifJ.
Step 4: Enzyme N6-(dihydrolipoyl)lysine <=> Enzyme N6-(lipoyl)lysine. Enzyme N6-(dihydrolipoyl)lysine + NAD+ <=> Enzyme N6-(lipoyl)lysine + NADH + H+ (R07618, EC 1.8.1.4). Catalysed by dihydrolipoyl dehydrogenase: lpdA.

## Phosphate acetyltransferase-acetate kinase pathway, acetyl-CoA => acetate (module M00579, complete in this genome)
Step 1: Acetyl-CoA <=> Acetyl phosphate. Acetyl-CoA + Orthophosphate <=> CoA + Acetyl phosphate (R00230, EC 2.3.1.8). Catalysed by phosphate acetyltransferase: KFB96_11060; phosphate acetyltransferase: pta (KFB96_15305).
Step 2: Acetyl phosphate <=> Acetate. ATP + Acetate <=> ADP + Acetyl phosphate (R00315, EC 2.7.2.1). Catalysed by acetate kinase: KFB96_15300.

## CAM (Crassulacean acid metabolism), dark (module M00168, complete in this genome)
Step 1: Phosphoenolpyruvate + CO2 => Oxaloacetate. Orthophosphate + Oxaloacetate <=> H2O + Phosphoenolpyruvate + CO2 (R00345, EC 4.1.1.31). Catalysed by phosphoenolpyruvate carboxylase: ppc (KFB96_05140).
Step 2: Oxaloacetate <=> (S)-Malate. (S)-Malate + NAD+ <=> Oxaloacetate + NADH + H+ (R00342, EC 1.1.1.37). Catalysed by malate dehydrogenase: mdh (KFB96_16635).

## CAM (Crassulacean acid metabolism), light (module M00169, complete in this genome)
Step 1: (S)-Malate <=> Pyruvate + CO2. (S)-Malate + NADP+ <=> Pyruvate + CO2 + NADPH + H+ (R00216, EC 1.1.1.40). Catalysed by malate dehydrogenase (oxaloacetate-decarboxylating)(NADP+): KFB96_05735, KFB96_21180.
Step 2: Pyruvate <=> Phosphoenolpyruvate. ATP + Pyruvate + Orthophosphate <=> AMP + Phosphoenolpyruvate + Diphosphate (R00206, EC 2.7.9.1). Catalysed by pyruvate, orthophosphate dikinase: ppdK (KFB96_23325).

## Further reactions
* Pyruvate <=> Phosphoenolpyruvate. ATP + Pyruvate + H2O <=> AMP + Phosphoenolpyruvate + Orthophosphate (R00199, EC 2.7.9.2). Catalysed by pyruvate, water dikinase: ppsA (KFB96_09045).
* Phosphoenolpyruvate => Pyruvate. ATP + Pyruvate <=> ADP + Phosphoenolpyruvate (R00200, EC 2.7.1.40). Catalysed by pyruvate kinase: pyk (KFB96_05690), pyk (KFB96_12390).
* Acetyl phosphate => Acetate. Acetyl phosphate + H2O <=> Acetate + Orthophosphate (R00317, EC 3.6.1.7). Catalysed by acylphosphatase: KFB96_00900.
* Acetate <=> Acetyl adenylate. ATP + Acetate <=> Diphosphate + Acetyl adenylate (R00316, EC 6.2.1.1). Catalysed by acetyl-CoA synthetase: acs (KFB96_12000).
* Acetyl adenylate <=> Acetyl-CoA. Acetyl adenylate + CoA <=> AMP + Acetyl-CoA (R00236, EC 6.2.1.1). Catalysed by acetyl-CoA synthetase: acs.
* Acetyl-CoA => Acetoacetyl-CoA. 2 Acetyl-CoA <=> CoA + Acetoacetyl-CoA (R00238, EC 2.3.1.9). Catalysed by acetyl-CoA C-acetyltransferase: KFB96_18375.
* Acetyl-CoA => (R)-2-Hydroxybutane-1,2,4-tricarboxylate. Acetyl-CoA + H2O + 2-Oxoglutarate <=> (R)-2-Hydroxybutane-1,2,4-tricarboxylate + CoA (R00271, EC 2.3.3.14). Catalysed by homocitrate synthase NifV: nifV (KFB96_21875).
* Acetyl-CoA => (S)-Malate. (S)-Malate + CoA <=> Acetyl-CoA + H2O + Glyoxylate (R00472, EC 2.3.3.9). Catalysed by malate synthase: KFB96_11135.
* Pyruvate => Oxaloacetate. ATP + Pyruvate + HCO3- <=> ADP + Orthophosphate + Oxaloacetate (R00344, EC 6.4.1.1). Catalysed by pyruvate carboxylase subunit A: KFB96_23175; pyruvate carboxylase subunit B: oadA (KFB96_23185).
* Acetyl-CoA => Malonyl-CoA. ATP + Acetyl-CoA + HCO3- <=> ADP + Orthophosphate + Malonyl-CoA (R00742, EC 6.4.1.2). Catalysed by acetyl-CoA carboxylase, biotin carboxylase subunit: accC (KFB96_18435); acetyl-CoA carboxylase carboxyl transferase subunit alpha: accA (KFB96_12870); acetyl-CoA carboxylase carboxyl transferase subunit beta: KFB96_00370; acetyl-CoA carboxylase biotin carboxyl carrier protein: KFB96_18440.
* Acetyl-CoA <=> Acetate. Acetyl-CoA + Propanoate <=> Acetate + Propanoyl-CoA (R00928, EC 2.8.3.1). Catalysed by propionate CoA-transferase: KFB96_02600.
* Acetyl-CoA => alpha-Isopropylmalate. alpha-Isopropylmalate + CoA <=> Acetyl-CoA + 3-Methyl-2-oxobutanoic acid + H2O (R01213, EC 2.3.3.13). Catalysed by 2-isopropylmalate synthase: leuA (KFB96_08800), KFB96_13825.
* Phosphoenolpyruvate => Pyruvate. Nucleoside triphosphate + Pyruvate <=> NDP + Phosphoenolpyruvate (R02320, EC 2.7.1.40). Catalysed by pyruvate kinase: pyk.
* Oxaloacetate <=> Phosphoenolpyruvate. Diphosphate + Oxaloacetate <=> Orthophosphate + Phosphoenolpyruvate + CO2 (R00346, EC 4.1.1.38). Catalysed by phosphoenolpyruvate carboxykinase (diphosphate): KFB96_11170.
* Oxaloacetate => Pyruvate. Oxaloacetate + 2 Sodium cation <=> Pyruvate + CO2 + 2 Sodium cation (R12212, EC 7.2.4.2). Catalysed by oxaloacetate decarboxylase (Na+ extruding) subunit alpha: oadA (KFB96_02280); oxaloacetate decarboxylase (Na+ extruding) subunit gamma: KFB96_02275; carboxybiotin decarboxylase: KFB96_02285.
* (S)-Malate <=> Fumarate. (S)-Malate <=> Fumarate + H2O (R01082, EC 4.2.1.2). Catalysed by fumarate hydratase, class I: KFB96_08405.
* (S)-Malate <=> Oxaloacetate. (S)-Malate + FAD <=> Oxaloacetate + FADH2 (R01257, EC 1.1.5.4). Catalysed by malate dehydrogenase (quinone): KFB96_16600.
* (R)-S-Lactoylglutathione => (R)-Lactate. (R)-S-Lactoylglutathione + H2O <=> Glutathione + (R)-Lactate (R01736, EC 3.1.2.6). Catalysed by hydroxyacylglutathione hydrolase: KFB96_05640, gloB (KFB96_23740).
* (R)-S-Lactoylglutathione <=> Methylglyoxal. (R)-S-Lactoylglutathione <=> Glutathione + Methylglyoxal (R02530, EC 4.4.1.5). Catalysed by lactoylglutathione lyase: gloA (KFB96_20220).

## Modules complete in this genome
* Phosphate acetyltransferase-acetate kinase pathway, acetyl-CoA => acetate (M00579)
* CAM (Crassulacean acid metabolism), dark (M00168)
* Pyruvate oxidation, pyruvate => acetyl-CoA (M00307)
* CAM (Crassulacean acid metabolism), light (M00169)
